GDP-L-fucose biosynthesis via de novo pathway in Rhodopirellula maiorica SM1

Class: Nucleotide-sugar biosynthesis. Proteins placed by automatic annotation (unreviewed entries).

Sub-pathway: GDP-L-fucose from GDP-alpha-D-mannose
Step 2 of 2: GDP-L-fucose synthase (EC 1.1.1.271). Genes: fcl (RMSM_04750, M5RSH3)
  GDP-beta-L-fucose + NADP(+) = GDP-4-dehydro-alpha-D-rhamnose + NADPH + H(+) [RHEA:18885]
